Putrescine degradation in Syrrhaptes paradoxus

Class: Amine and polyamine degradation. Proteins placed by automatic annotation (unreviewed entries).

Sub-pathway: N-acetylputrescine from putrescine
Step 1 of 1: diamine N-acetyltransferase (EC 2.3.1.57). Genes: Sat1 (SYRPAR_R13438, A0A7L3AH91)
  an alkane-alpha,omega-diamine + acetyl-CoA = an N-acetylalkane-alpha,omega-diamine + CoA + H(+) [RHEA:11116]
  spermine + acetyl-CoA = N(1)-acetylspermine + CoA + H(+) [RHEA:33099]
  spermidine + acetyl-CoA = N(1)-acetylspermidine + CoA + H(+) [RHEA:28150]
